3-deoxy-D-manno-octulosonate biosynthesis in Kluyvera georgiana ATCC 51603

Class: Carbohydrate biosynthesis. Proteins placed by automatic annotation (unreviewed entries).

Sub-pathway: 3-deoxy-D-manno-octulosonate from D-ribulose 5-phosphate
Step 2 of 3: 3-deoxy-8-phosphooctulonate synthase (EC 2.5.1.55). Genes: kdsA (M989_02052, A0A1B7K023)
  D-arabinose 5-phosphate + phosphoenolpyruvate + H2O = 3-deoxy-alpha-D-manno-2-octulosonate-8-phosphate + phosphate [RHEA:14053]
Step 3 of 3: 3-deoxy-manno-octulosonate-8-phosphatase (EC 3.1.3.45). Genes: M989_00618 (A0A1B7K6X9)
  3-deoxy-alpha-D-manno-2-octulosonate-8-phosphate + H2O = 3-deoxy-alpha-D-manno-oct-2-ulosonate + phosphate [RHEA:11500]
